Regulon: LOC107407869 targets
Species: Ziziphus jujuba
Database: PlantRegMap
Product: transcription factor DIVARICATA
Method: promoter motif matches that lie in conserved elements or pass the FunTFBS conservation filter

Targets with a functional binding site (FunTFBS) (11):
LOC107404779, LOC107404815, LOC107411725, LOC107412613, LOC107419312, LOC107419684, LOC107427645, LOC107429717, LOC107430526, LOC107431441, TRNAF-GAA

Targets with a motif in a conserved element (82):
LOC107403875, LOC107404161, LOC107404549, LOC107405275, LOC107405996, LOC107406457, LOC107406509, LOC107407746, LOC107409527, LOC107410506, LOC107410605, LOC107410609, LOC107410852, LOC107411234, LOC107411454, LOC107411477, LOC107412257, LOC107412534, LOC107412785, LOC107412804, LOC107413107, LOC107414188, LOC107414352, LOC107414598, LOC107415095,
LOC107415612, LOC107415689, LOC107416861, LOC107417110, LOC107417603, LOC107417669, LOC107418140, LOC107418242, LOC107418836, LOC107419185, LOC107419650, LOC107420570, LOC107420654, LOC107420964, LOC107421069, LOC107421774, LOC107422346, LOC107422455, LOC107422616, LOC107422617, LOC107423523, LOC107423990, LOC107424384, LOC107425576, LOC107425674,
LOC107426075, LOC107426410, LOC107426736, LOC107427303, LOC107427325, LOC107427398, LOC107428807, LOC107429004, LOC107429755, LOC107429973, LOC107430339, LOC107430527, LOC107431108, LOC107431145, LOC107431152, LOC107431569, LOC107431826, LOC107432392, LOC107432397, LOC107432573, LOC107433214, LOC107433712, LOC107433957, LOC107434058, LOC107435071,
LOC107435092, LOC107435557, LOC107435660, LOC107435744, LOC107435800, LOC107435821, TRNAA-AGC
